A KEGG organism pathway
Organism: Pseudomonas psychrophila (Prokaryotes > Bacteria > other Gammaproteobacteria > Pseudomonas)
Projected from a reference pathway through KEGG orthologs, so not all of it need apply to this organism.

Reaction sequence 1:
1. 3-Phospho-D-glycerate => 3-Phosphonooxypyruvate. 3-Phospho-D-glycerate + NAD+ <=> 3-Phosphonooxypyruvate + NADH + H+ (R01513, EC 1.1.1.95). Catalysed by D-3-phosphoglycerate dehydrogenase / 2-oxoglutarate reductase: serA (G5J76_03360).
2. 3-Phosphonooxypyruvate => O-Phospho-L-serine. O-Phospho-L-serine + 2-Oxoglutarate <=> 3-Phosphonooxypyruvate + L-Glutamate (R04173, EC 2.6.1.52). Catalysed by phosphoserine aminotransferase: serC (G5J76_11540).
3. O-Phospho-L-serine => L-Serine. O-Phospho-L-serine + H2O <=> L-Serine + Orthophosphate (R00582, EC 3.1.3.3). Catalysed by phosphoserine phosphatase: serB (G5J76_00860).

Reaction sequence 2 (genes listed for only part of it):
1. Formaldehyde => Glycerone. Reaction R01440. No gene is listed for this step.
2. Glycerone => Glycerone phosphate. Reaction R01011. No gene is listed for this step.
3. Glycerone phosphate <=> D-Fructose 1,6-bisphosphate. D-Fructose 1,6-bisphosphate <=> Glycerone phosphate + D-Glyceraldehyde 3-phosphate (R01068, EC 4.1.2.13). Catalysed by fructose-bisphosphate aldolase, class II: fba (G5J76_04645).
4. D-Fructose 1,6-bisphosphate => D-Fructose 6-phosphate. D-Fructose 1,6-bisphosphate + H2O <=> D-Fructose 6-phosphate + Orthophosphate (R00762, EC 3.1.3.11). Catalysed by fructose-1,6-bisphosphatase I: G5J76_01640.

Further reactions:
  Glycine => L-Serine. 5,10-Methylenetetrahydrofolate + Glycine + H2O <=> Tetrahydrofolate + L-Serine (R00945, EC 2.1.2.1). Catalysed by glycine hydroxymethyltransferase: G5J76_04840, G5J76_06310.
  Hydroxypyruvate => D-Glycerate. D-Glycerate + NAD+ <=> Hydroxypyruvate + NADH + H+ (R01388, EC 1.1.1.29). Catalysed by glycerate dehydrogenase: G5J76_06855.
  2-Phospho-D-glycerate <=> Phosphoenolpyruvate. 2-Phospho-D-glycerate <=> Phosphoenolpyruvate + H2O (R00658, EC 4.2.1.11). Catalysed by enolase 1/2/3: eno (G5J76_21555).
  Phosphoenolpyruvate => Oxaloacetate. Orthophosphate + Oxaloacetate <=> H2O + Phosphoenolpyruvate + CO2 (R00345, EC 4.1.1.31). Catalysed by phosphoenolpyruvate carboxylase: ppc (G5J76_21790).
  Acetyl phosphate <=> Acetyl-CoA. Acetyl-CoA + Orthophosphate <=> CoA + Acetyl phosphate (R00230, EC 2.3.1.8). Catalysed by phosphate acetyltransferase: pta (G5J76_22550).
  Acetate <=> Acetyl-CoA. ATP + Acetate + CoA <=> AMP + Diphosphate + Acetyl-CoA (R00235, EC 6.2.1.1). Catalysed by acetyl-CoA synthetase: G5J76_13610, acs (G5J76_20955).
  L-Serine => 5,10-Methylenetetrahydromethanopterin. L-Serine + 5,6,7,8-Tetrahydromethanopterin <=> 5,10-Methylenetetrahydromethanopterin + Glycine + H2O (R09099, EC 2.1.2.1). Catalysed by glycine hydroxymethyltransferase: G5J76_04840, G5J76_06310.
  2-Phospho-D-glycerate <=> 3-Phospho-D-glycerate (R01518, EC 5.4.2.12). Catalysed by 2,3-bisphosphoglycerate-independent phosphoglycerate mutase: G5J76_01715.
  Pyruvate => Phosphoenolpyruvate. ATP + Pyruvate + H2O <=> AMP + Phosphoenolpyruvate + Orthophosphate (R00199, EC 2.7.9.2). Catalysed by pyruvate, water dikinase: ppsA (G5J76_08915).
  Formaldehyde => Formate. Formaldehyde + NAD+ + H2O <=> Formate + NADH + H+ (R00604, EC 1.2.1.46). Catalysed by glutathione-independent formaldehyde dehydrogenase: fdhA (G5J76_04870), fdhA (G5J76_09055).
  S-(Hydroxymethyl)glutathione => S-Formylglutathione. S-(Hydroxymethyl)glutathione + NAD+ <=> S-Formylglutathione + NADH + H+ (R06983, EC 1.1.1.284). Catalysed by S-(hydroxymethyl)glutathione dehydrogenase / alcohol dehydrogenase: G5J76_21535.
  S-Formylglutathione => Formate. S-Formylglutathione + H2O <=> Formate + Glutathione (R00527, EC 3.1.2.12). Catalysed by S-formylglutathione hydrolase: fghA (G5J76_21530).

Name of this pathway: Methane metabolism - Pseudomonas psychrophila
KEGG pathway ppsh00680
Class: Metabolism > Energy metabolism

Methane is metabolized principally by methanotrophs and methanogens in the global carbon cycle. Methanotrophs consume methane as the only source of carbon, while methanogens produce methane as a metabolic byproduct. Methylotrophs, which are microorganisms that can obtain energy for growth by oxidizing one-carbon compounds, such as methanol and methane, are situated between methanotrophs and methanogens. Methanogens can obtain energy for growth by converting a limited number of substrates to methane under anaerobic conditions. Three types of methanogenic pathways are known: CO2 to methane, methanol to methane, and acetate to methane. Methanogens use 2-mercaptoethanesulfonate (CoM; coenzyme M) as the terminal methyl carrier in methanogenesis and have four enzymes for CoM biosynthesis. Coenzyme B-Coenzyme M heterodisulfide reductase (Hdr), requiring for the final reaction steps of methanogenic pathway, is divided into two types: cytoplasmic HdrABC in most methanogens and membrane-bound HdrED in Methanosarcina species. In methanotrophs and methyltrophs methane is oxidized to form formaldehyde, which is at the diverging point for further oxidation to CO2 for energy source and assimilation for biosynthesis. There are three pathways that convert formaldehyde to C2 or C3 compounds: serine pathway, ribulose monophosphate pathway, and xylulose monophosphate pathway. The first two pathways are found in prokaryotes and the third is found in yeast. As a special case of methylotrophs, various amines can be used as carbon sources in trimethylamine metabolism.

Modules complete in this genome:
  Serine biosynthesis, glycerate-3P => serine (M00020)
